A KEGG organism pathway
Organism: Skermanella rosea (Prokaryotes > Bacteria > Alphaproteobacteria > Skermanella)
Genes are placed on KEGG's reference pathway by orthology. The organism may not use every step.

## Reaction sequence 1
1. D-Glucose 1-phosphate => dTDP-glucose. dTTP + D-Glucose 1-phosphate <=> Diphosphate + dTDP-glucose (R02328, EC 2.7.7.24). Catalysed by glucose-1-phosphate thymidylyltransferase: JL101_034330, rfbA (JL101_007250).
2. dTDP-glucose => dTDP-4-oxo-6-deoxy-D-glucose. dTDP-glucose <=> dTDP-4-oxo-6-deoxy-D-glucose + H2O (R06513, EC 4.2.1.46). Catalysed by dTDP-glucose 4,6-dehydratase: rfbB (JL101_003025).
3. dTDP-4-oxo-6-deoxy-D-glucose <=> dTDP-4-dehydro-beta-L-rhamnose (R06514, EC 5.1.3.13). Catalysed by dTDP-4-dehydrorhamnose 3,5-epimerase: rfbC (JL101_007240).
4. dTDP-4-dehydro-beta-L-rhamnose => dTDP-L-rhamnose. dTDP-L-rhamnose + NADP+ <=> dTDP-4-dehydro-beta-L-rhamnose + NADPH + H+ (R02777, EC 1.1.1.133). Catalysed by dTDP-4-dehydrorhamnose reductase: rfbD (JL101_003030).

## Further reactions
  D-Glucose 1-phosphate <=> D-Glucose 6-phosphate (R08639, EC 5.4.2.2). Catalysed by phosphoglucomutase: JL101_020235.
  D-Glucose 6-phosphate <=> 1D-myo-Inositol 3-phosphate (R07324, EC 5.5.1.4). Catalysed by myo-inositol-1-phosphate synthase: JL101_004445, JL101_016260.
  1D-myo-Inositol 3-phosphate => myo-Inositol. 1D-myo-Inositol 3-phosphate + H2O <=> myo-Inositol + Orthophosphate (R01187, EC 3.1.3.25). Catalysed by myo-inositol-1(or 4)-monophosphatase: JL101_019115, JL101_021605.
  myo-Inositol => 2,4,6/3,5-Pentahydroxycyclohexanone. myo-Inositol + NAD+ <=> 2,4,6/3,5-Pentahydroxycyclohexanone + NADH + H+ (R01183, EC 1.1.1.18). Catalysed by myo-inositol 2-dehydrogenase / D-chiro-inositol 1-dehydrogenase: iolG (JL101_014910).
  D-Glucose => D-Glucose 6-phosphate. ATP + D-Glucose <=> ADP + D-Glucose 6-phosphate (R00299, EC 2.7.1.2). Catalysed by glucokinase: JL101_021335.

## Compounds on the reference map, across all species
D-Glucose; D-Glucose 6-phosphate; D-Glucose 1-phosphate; myo-Inositol; Streptomycin; dTDP-4-dehydro-beta-L-rhamnose; 2,4,6/3,5-Pentahydroxycyclohexanone; dTDP-glucose; Streptidine 6-phosphate; Streptomycin 6-phosphate; 1-Amino-1-deoxy-scyllo-inositol; Dihydrostreptomycin 6-phosphate; 1-Amino-1-deoxy-scyllo-inositol 4-phosphate; 1-Guanidino-1-deoxy-scyllo-inositol 4-phosphate; 1D-1-Guanidino-3-amino-1,3-dideoxy-scyllo-inositol; dTDP-L-rhamnose; dTDP-L-dihydrostreptose; 1D-myo-Inositol 3-phosphate; 1-Guanidino-1-deoxy-scyllo-inositol; 1D-1-Guanidino-1-deoxy-3-dehydro-scyllo-inositol; O-(1->4)-alpha-L-Dihydrostreptosyl-streptidine 6-phosphate; NDP-N-methyl-L-glucosamine; N1-Amidinostreptamine 6-phosphate; dTDP-4-oxo-6-deoxy-D-glucose

This pathway is Streptomycin biosynthesis - Skermanella rosea.
KEGG pathway sroe00521
Class: Metabolism > Biosynthesis of other secondary metabolites

Streptomycin is an aminocyclitol-aminoglycoside antibiotic produced by Streptomyces griseus. Streptomycin consists of aminocyclitol (streptidine), 6-deoxyhexose (streptose), and N-methyl-L-glucosamine moieties, which are formed by independent biosynthetic pathways. All of the moieties are derived from D-glucose. The streptidine moiety is synthesized via myo-inositol, which is then oxidized at C-1 and transaminated to give scyllo-inosamine. After phosphorylation, the compound is transamidinated by arginine. The same procedure is repeated at the C-3 position. The streptose moiety is made from D-glucose via a dTDP-glucose pathway. The exact biosynthetic route for the N-methyl-L-glucosamine moiety is unknown, though the biosynthetic gene cluster have been proposed.

## Modules complete in this genome
  dTDP-L-Rha biosynthesis, Glc-1P => dTDP-L-Rha (M00793)

## Related pathways
  Polyketide sugar unit biosynthesis
